Organism: Zostera marina
Source: MapMan bin assignment (PLAZA 5.0)

Genes assigned to this bin (2):
- Zosma03g17620
- Zosma06g14350

MapMan bin: RNA processing > pre-mRNA splicing > spliceosome-associated non-snRNP MOS4-associated complex (MAC) > core components > component MOS4
Identifier: 16.2.5.1.1
Parent bin: RNA processing > pre-mRNA splicing > spliceosome-associated non-snRNP MOS4-associated complex (MAC) > core components
